Motor proteins - Temnothorax nylanderi
KEGG pathway tny04814
Organism: Temnothorax nylanderi (Eukaryotes > Animals > Insects > Hymenoptera)
Derived from the reference map by orthology, which does not show that the pathway is active here.
Only part of this genome's gene assignments is listed here.
Class: Cellular Processes > Cell motility

Genes
139775637: myosin III [K08834; EC 2.7.11.1]
Ninac (139783591): myosin III [K08834; EC 2.7.11.1]
Zip (139782063): myosin heavy chain 9/10/11/14 [K10352]
Didum (139778079): myosin V [K10357]
Jar (139769364): myosin VI [K10358]
Ck (139769419): myosin VIIa [K10359]
Myo10a (139773956): myosin XV [K10361]
139777077: myosin XVIII [K10362]
Cpa (139775540): F-actin-capping protein subunit alpha [K10364]
Cpb (139773981): F-actin-capping protein subunit beta [K10365]
139780136: tubulin gamma [K10389]
Unc-104 (139774554): kinesin family member 1 [K10392]
Klp64d (139777183): kinesin family member 3A [K10394]
Klp3a (139777044): kinesin family member 4 [K10395]
Khc (139773895): kinesin family member 5 (plus-end-directed kinesin ATPase) [K10396; EC 5.6.1.3]
139771051: kinesin family member 12 [K10399]
139769459: kinesin family member 18A [K10401]
139775100: kinesin family member 26 [K10404]
Klc (139779077): kinesin light chain [K10407]
Dnah3 (139767708): dynein axonemal heavy chain [K10408]
139771514: dynein axonemal heavy chain [K10408]
139771918: dynein axonemal heavy chain [K10408]
Dhc93ab (139773169): dynein axonemal heavy chain [K10408]
139774172: dynein axonemal heavy chain [K10408]
Dhc98d (139774206): dynein axonemal heavy chain [K10408]
Dhc36c (139777042): dynein axonemal heavy chain [K10408]
Kl-3 (139777279): dynein axonemal heavy chain [K10408]
139778020: dynein axonemal heavy chain [K10408]
Dhc1 (139781050): dynein axonemal heavy chain [K10408]
Kl-2 (139784810): dynein axonemal heavy chain [K10408]
139774716: dynein axonemal light chain 1 [K10411]
Dhc64c (139767950): dynein cytoplasmic 1 heavy chain [K10413]
Sw (139768534): dynein cytoplasmic 1 intermediate chain [K10415]
139775191: dynein light chain LC8-type [K10418]
Robl (139779459): dynein light chain roadblock-type [K10419]
139785326: dynein light chain Tctex-type 1/3 [K10420]
Dlc90f (139785327): dynein light chain Tctex-type 1/3 [K10420]
139768251: troponin I, cardiac muscle [K12044]
Mlc-c (139769023): myosin light chain 6 [K12751]
Sqh (139784415): myosin regulatory light chain 12 [K12757]
139777058: centractin [K16575]
Neb (139782316): kinesin family member 14 [K17915]
Klp68d (139770294): kinesin family member 3B [K20196]
Klp31e (139775213): kinesin family member 21 [K24185]
139773349: dynein axonemal intermediate chain 4 [K24723]
Kap3 (139780874): kinesin-associated protein 3 [K25388]
139780350: kinesin family member 19 [K26157]
